Organism: Lactuca sativa
Source: MapMan bin assignment (PLAZA 5.0)

Genes assigned to this bin (1):
- Lsat_1_v5_gn_8_17481

MapMan bin: Photosynthesis > calvin cycle > NADPH-dependent malate dehydrogenase
Identifier: 1.2.12
Parent bin: Photosynthesis > calvin cycle
